Organism: Ornithinimicrobium pratense. Proteins placed by automatic annotation (unreviewed entries).

Member: glucosamine-1-phosphate N-acetyltransferase (EC 2.3.1.157); UDP-N-acetylglucosamine diphosphorylase (EC 2.7.7.23). Genes: glmU (FY030_02455, A0A5J6V223)
  alpha-D-glucosamine 1-phosphate + acetyl-CoA = N-acetyl-alpha-D-glucosamine 1-phosphate + CoA + H(+) [RHEA:13725]
  N-acetyl-alpha-D-glucosamine 1-phosphate + UTP + H(+) = UDP-N-acetyl-alpha-D-glucosamine + diphosphate [RHEA:13509]

Pathway: LPS lipid A biosynthesis (bacterial outer membrane biogenesis) in Ornithinimicrobium pratense.
